Organism: Glycine max
Source: MapMan bin assignment (PLAZA 5.0)

Genes assigned to this bin (6):
- LOC100801318 (uncharacterized LOC100801318)
- LOC100805870 (probable mediator of RNA polymerase II transcription subunit 19b)
- LOC100798195 (mediator of RNA polymerase II transcription subunit 19a)
- LOC100814559 (mediator of RNA polymerase II transcription subunit 19a)
- LOC100818495 (mediator of RNA polymerase II transcription subunit 19a)
- Glyma.05G144200

MapMan bin: RNA biosynthesis > RNA polymerase II-dependent transcription > transcription co-activation > MEDIATOR complex > head module > component MED19
Identifier: 15.3.4.4.1.6
Parent bin: RNA biosynthesis > RNA polymerase II-dependent transcription > transcription co-activation > MEDIATOR complex > head module
